# Valine, leucine and isoleucine degradation - Halarcobacter bivalviorum
KEGG pathway hbv00280
Organism: Halarcobacter bivalviorum (Prokaryotes > Bacteria > Campylobacterota > Halarcobacter)
Derived from the reference map by orthology, which does not show that the pathway is active here.
Class: Metabolism > Amino acid metabolism

[Reactions]
  L-Leucine <=> 4-Methyl-2-oxopentanoate. L-Leucine + 2-Oxoglutarate <=> 4-Methyl-2-oxopentanoate + L-Glutamate (R01090, EC 2.6.1.42). Catalysed by branched-chain amino acid aminotransferase: ilvE (ABIV_0164).
  Enzyme N6-(dihydrolipoyl)lysine => Enzyme N6-(lipoyl)lysine. Enzyme N6-(dihydrolipoyl)lysine + NAD+ <=> Enzyme N6-(lipoyl)lysine + NADH + H+ (R07618, EC 1.8.1.4). Catalysed by dihydrolipoyl dehydrogenase: lpdA (ABIV_1157).
  (S)-3-Hydroxyisobutyrate <=> (S)-Methylmalonate semialdehyde. (S)-3-Hydroxyisobutyrate + NAD+ <=> (S)-Methylmalonate semialdehyde + NADH + H+ (R05066, EC 1.1.1.31). Catalysed by 3-hydroxyisobutyrate dehydrogenase: ABIV_0007.
  L-Valine <=> 3-Methyl-2-oxobutanoic acid. L-Valine + 2-Oxoglutarate <=> 3-Methyl-2-oxobutanoic acid + L-Glutamate (R01214, EC 2.6.1.42). Catalysed by branched-chain amino acid aminotransferase: ilvE.
  L-Isoleucine <=> (S)-3-Methyl-2-oxopentanoic acid. L-Isoleucine + 2-Oxoglutarate <=> (S)-3-Methyl-2-oxopentanoic acid + L-Glutamate (R02199, EC 2.6.1.42). Catalysed by branched-chain amino acid aminotransferase: ilvE.
